# Biosynthesis of various plant secondary metabolites - Polaromonas naphthalenivorans
KEGG pathway pna00999
Organism: Polaromonas naphthalenivorans (Prokaryotes > Bacteria > Betaproteobacteria > Polaromonas)
The steps and any description are KEGG's general ones. This genome's genes are matched to them by orthology.
Class: Metabolism > Biosynthesis of other secondary metabolites

[Reactions]
L-Methionine => S-Adenosyl-L-methionine. Orthophosphate + Diphosphate + S-Adenosyl-L-methionine <=> ATP + L-Methionine + H2O (R00177, EC 2.5.1.6). Catalysed by S-adenosylmethionine synthetase: Pnap_0660.
3-Dehydroshikimate => 3,5-Dehydroshikimate. 3-Dehydroshikimate + NADP+ <=> 3,5-Dehydroshikimate + NADPH + H+ (R12885, EC 1.1.1.25). Catalysed by shikimate dehydrogenase: Pnap_1555, Pnap_3407.
